Secondary metabolism > terpenoids > terpene biosynthesis
Allium sativum, MapMan bin assignment (PLAZA 5.0)

Identifier: 9.1.4
Parent bin: Secondary metabolism > terpenoids
Child terms with annotated genes: Secondary metabolism > terpenoids > terpene biosynthesis > isopentenyl phosphate kinase (1); Secondary metabolism > terpenoids > terpene biosynthesis > mono-/sesquiterpene-/diterpene synthase (14); Secondary metabolism > terpenoids > terpene biosynthesis > triterpenoid synthase (7)

Secondary metabolism > terpenoids > terpene biosynthesis > isopentenyl phosphate kinase (1):
- Asa2G06025

Secondary metabolism > terpenoids > terpene biosynthesis > mono-/sesquiterpene-/diterpene synthase (14):
- Asa8G05322
- Asa8G05035
- Asa8G05005
- Asa2G01155
- Asa2G01706
- Asa3G00314
- Asa2G04823
- Asa2G04869
- Asa2G04821
- Asa8G01486
- Asa3G03397
- Asa8G05033
- Asa2G04825
- Asa2G01695

Secondary metabolism > terpenoids > terpene biosynthesis > triterpenoid synthase (7):
- Asa7G00011
- Asa7G00012
- Asa7G02290
- Asa7G02300
- Asa7G02301
- Asa7G02305
- Asa8G01661
